Coronavirus disease - COVID-19 - Tachyglossus aculeatus (Australian echidna)
KEGG pathway tacu05171
Organism: Tachyglossus aculeatus (Australian echidna) (Eukaryotes > Animals > Mammals > Monotremata)
Projected from a reference pathway through KEGG orthologs, so not all of it need apply to this organism.
Only part of this genome's gene assignments is listed here.
Class: Human Diseases > Infectious disease: viral

Coronavirus disease of 2019 (COVID-19) is a highly contagious respiratory infection that is caused by the severe acute respiratory syndrome coronavirus 2 (SARS-CoV-2). SARS-CoV-2 infects alveolar epithelial cells [mainly alveolar epithelial type 2 (AEC2) cells] through the angiotensin-converting enzyme 2 (ACE2) receptor. Upon the occupancy of ACE2 by SARS-CoV-2, the increased serum level of free Angiotensin II (Ang II) due to a reduction of ACE2-mediated degradation promotes activation of the NF-kappa B pathway via Ang II type 1 receptor (AT1R), followed by  interleukin-6 (IL-6) production. SARS-CoV-2 also activates the innate immune system; macrophage stimulation triggers the overproduction of pro-inflammatory cytokines, including IL-6, and the "cytokine storm", which results in systemic inflammatory response syndrome and multiple organ failure. The combined effects of complement activation, dysregulated neutrophilia, endothelial injury, and hypercoagulability appear to be intertwined to drive the severe features of COVID-19.

Interactions and regulation (reference wiring, genes placed by orthology)
* Angiotensin II activates AGTR1.
* ACE2 has lost its interaction with Angiotensin (1-7).
* Angiotensin (1-7) has lost its interaction with MAS1.
* CYBB activates Superoxide/Hydrogen peroxide.
* Superoxide/Hydrogen peroxide activates NFKB1/RELA/119941757 [RELA].
* NFKB1/RELA/119941757 [RELA] induces expression of TNF, IL6, 119934295 [IL1B], IL12A/IL12B and 119941393 [MMP1].
* TNF activates TNFRSF1A.
* TNFRSF1A indirectly activates NFKBIA/NFKBIB.
* HBEGF activates EGFR.
* ADAM17 activates TNF, HBEGF and IL6R.
* RNA has lost its interaction with the complex of RPS2 group (RPS2, RPS3, RPS4X, RPS5, RPS6, RPS7, RPS8, RPS9, RPS11, RPS12, RPS13, RPS14, RPS15, RPS15A, RPS16, RPS17, RPS18, RPS19, RPS20, RPS21, RPS24, RPS26, RPS27L, RPS27, RPS27A, RPS28, RPS29, FAU, RPSA, 119948210 [RP-S6e], 119930868 [RP-S10e]) + RPL3 group (RPL3, RPL3L, RPL4, RPL6, RPL7A, RPL8, RPL9, RPL10, RPL10A, RPL11, RPL12, RPL13, RPL13A, RPL14, RPL15, RPL18, RPL18A, RPL19, RPL21, RPL22L1, RPL22, RPL23, RPL23A, RSL24D1, RPL24, RPL27, RPL27A, RPL28, RPL30, RPL31, RPL32, RPL34, RPL35, RPL35A, RPL36, RPL37, RPL37A, RPL38, RPL39, UBA52, RPL36A, RPLP0, RPLP1, RPLP2, 119921929 [RP-L21e]).
* IL6 activates IL6R.
* IL6R activates IL6ST.
* IL6ST activates JAK1.
* JAK1 activates STAT3.
* STAT3 activates NFKB1/RELA/119941757 [RELA].
* IL6 activates the complex of IL6R + IL6ST.
* The complex of IL6R + IL6ST activates JAK1.
* 119936578 [IGH]/119950161 [IGH] binds 119946875 [FCGR2A].
* 119946875 [FCGR2A] indirectly activates MAPK3 group (MAPK3, MAPK13, MAPK14, MAPK11, MAPK12).
* PLCG1/PLCG2 activates Diacylglycerol.
* Diacylglycerol activates PRKCA/PRKCB/PRKCG.
* TLR2/TLR4 activates MYD88.
* MYD88 activates IRAK1/IRAK4.
* IRAK1/IRAK4 activates TRAF6.
* TRAF6 activates the complex of MAP3K7 + TAB2.
* TLR7/TLR8 activates IRAK1/IRAK4.
* TLR3 activates TRAF3.
* TRAF3 activates the complex of IKBKE + TBK1.
* The complex of IKBKE + TBK1 activates IRF3 by phosphorylation.
* IRF3 induces expression of 119947800 [IFNA]/119948164 [IFNA]/119948206 [IFNA] and 119949108 [IFNB].
* MAP3K7 indirectly activates MAPK8/MAPK10/MAPK9.
* MAP3K7 activates CHUK/IKBKB/IKBKG by phosphorylation.
* MAPK8/MAPK10/MAPK9 activates JUN/FOS by phosphorylation.
* CHUK/IKBKB/IKBKG phosphorylates NFKBIB/NFKBIA.
* NFKB1/RELA/119941757 [RELA] induces expression of 119933269 [NLRP3].
* 119941451 [CASP1] activates 119934295 [IL1B].
* CGAS/119938278 [CGAS] activates Cyclic GMP-AMP.
* TBK1 activates IRF3.
* IFNAR1/IFNAR2 binds JAK1/TYK2.
* JAK1/TYK2 activates STAT1 and STAT2 by phosphorylation.
* STAT2 binds IRF9.
* IRF9 induces expression of ADAR, OAS1 and EIF2AK2.
* STAT1 binds IRF9.
* 119936578 [IGH]/119950161 [IGH] binds C1QA group (C1QA, C1QB, C1QC, C1R, C1S).
* C1QA group activates C2 and 119946756 [C4].
* C5 activates C5 group (C5, C6, C7, C8A, C8B, C8G, C9) and C5AR1.
* C5AR1 indirectly activates SELP and VWF.
* C6 group (C6, C7, C8A, C8B, C8G, C9) activates C5 group.
* 119925894 [MBL] activates MASP1/MASP2.
* MASP1/MASP2 activates MASP1 and F2.
* MASP1 activates CFD.
* F2 activates F13A1/F13B/119927217 [F13B].

Genes
* PIK3CB (119925316): phosphatidylinositol-4,5-bisphosphate 3-kinase catalytic subunit alpha/beta/delta [K00922; EC 2.7.1.153]
* PIK3CD (119928657): phosphatidylinositol-4,5-bisphosphate 3-kinase catalytic subunit alpha/beta/delta [K00922; EC 2.7.1.153]
* PIK3CA (119950473): phosphatidylinositol-4,5-bisphosphate 3-kinase catalytic subunit alpha/beta/delta [K00922; EC 2.7.1.153]
* PLCG1 (119931346): phosphatidylinositol phospholipase C, gamma-1 [K01116; EC 3.1.4.11]
* ACE (119934111): peptidyl-dipeptidase A [K01283; EC 3.4.15.1]
* F2 (119943713): coagulation factor II (thrombin) [K01313; EC 3.4.21.5]
* C1R (119946556): complement component 1, r subcomponent [K01330; EC 3.4.21.41]
* C1S (119946461): complement component 1, s subcomponent [K01331; EC 3.4.21.42]
* C2 (119947147): complement component 2 [K01332; EC 3.4.21.43]
* CFD (119950425): complement factor D [K01334; EC 3.4.21.46]
* CFB (119947055): complement factor B [K01335; EC 3.4.21.47]
* 119941451: caspase 1 [K01370; EC 3.4.22.36]
* 119941393: matrix metalloproteinase-1 (interstitial collagenase) [K01388; EC 3.4.24.7]
* NFKB1 (119947659): nuclear factor NF-kappa-B p105 subunit [K02580]
* NFKBIB (119945840): NF-kappa-B inhibitor beta [K02581]
* 119939968: phosphoinositide-3-kinase regulatory subunit alpha/beta/delta [K02649]
* PIK3R1 (119944606): phosphoinositide-3-kinase regulatory subunit alpha/beta/delta [K02649]
* PIK3R2 (119950141): phosphoinositide-3-kinase regulatory subunit alpha/beta/delta [K02649]
* PRKCA (119937530): classical protein kinase C alpha type [K02677; EC 2.7.11.13]
* RPL10A (119930668): large subunit ribosomal protein L10Ae [K02865]
* RPL10 (119929714): large subunit ribosomal protein L10e [K02866]
* RPL11 (119938279): large subunit ribosomal protein L11e [K02868]
* RPL12 (119926753): large subunit ribosomal protein L12e [K02870]
* RPL13A (119933321): large subunit ribosomal protein L13Ae [K02872]
* RPL13 (119934190): large subunit ribosomal protein L13e [K02873]
* RPL14 (119939505): large subunit ribosomal protein L14e [K02875]
* RPL15 (119946488): large subunit ribosomal protein L15e [K02877]
* RPL18A (119949073): large subunit ribosomal protein L18Ae [K02882]
* RPL18 (119933394): large subunit ribosomal protein L18e [K02883]
* RPL19 (119934075): large subunit ribosomal protein L19e [K02885]
* 119921929: large subunit ribosomal protein L21e [K02889]
* RPL21 (119941388): large subunit ribosomal protein L21e [K02889]
* RPL22L1 (119927214): large subunit ribosomal protein L22e [K02891]
* RPL22 (119928418): large subunit ribosomal protein L22e [K02891]
* RPL23A (119939612): large subunit ribosomal protein L23Ae [K02893]
* RPL23 (119934430): large subunit ribosomal protein L23e [K02894]
* RSL24D1 (119931529): large subunit ribosomal protein L24e [K02896]
* RPL24 (119945122): large subunit ribosomal protein L24e [K02896]
* RPL27A (119943535): large subunit ribosomal protein L27Ae [K02900]
* RPL27 (119934395): large subunit ribosomal protein L27e [K02901]
* RPL28 (119933655): large subunit ribosomal protein L28e [K02903]
* RPL30 (119926901): large subunit ribosomal protein L30e [K02908]
* RPL31 (119941459): large subunit ribosomal protein L31e [K02910]
* RPL32 (119950509): large subunit ribosomal protein L32e [K02912]
* RPL34 (119935681): large subunit ribosomal protein L34e [K02915]
* RPL35A (119931596): large subunit ribosomal protein L35Ae [K02917]
* RPL35 (119926844): large subunit ribosomal protein L35e [K02918]
* RPL36 (119919886): large subunit ribosomal protein L36e [K02920]
* RPL37A (119929648): large subunit ribosomal protein L37Ae [K02921]
* RPL37 (119925693): large subunit ribosomal protein L37e [K02922]
* RPL38 (119937694): large subunit ribosomal protein L38e [K02923]
* RPL39 (119929870): large subunit ribosomal protein L39e [K02924]
* RPL3 (119936982): large subunit ribosomal protein L3e [K02925]
* RPL3L (119942041): large subunit ribosomal protein L3e [K02925]
* UBA52 (119950532): ubiquitin-large subunit ribosomal protein L40e [K02927]
* RPL36A (119929796): large subunit ribosomal protein L44e [K02929]
* RPL4 (119945784): large subunit ribosomal protein L4e [K02930]
* RPL6 (119942842): large subunit ribosomal protein L6e [K02934]
* RPL7A (119926779): large subunit ribosomal protein L7Ae [K02936]
* RPL8 (119948134): large subunit ribosomal protein L8e [K02938]
* RPL9 (119933670): large subunit ribosomal protein L9e [K02940]
* RPLP0 (119942247): large subunit ribosomal protein LP0 [K02941]
* RPLP1 (119940225): large subunit ribosomal protein LP1 [K02942]
* RPLP2 (119943597): large subunit ribosomal protein LP2 [K02943]
* 119930868: small subunit ribosomal protein S10e [K02947]
* RPS11 (119933025): small subunit ribosomal protein S11e [K02949]
* RPS12 (119921918): small subunit ribosomal protein S12e [K02951]
* RPS13 (119943452): small subunit ribosomal protein S13e [K02953]
* RPS14 (119919872): small subunit ribosomal protein S14e [K02955]
* RPS15A (119942236): small subunit ribosomal protein S15Ae [K02957]
* RPS15 (119919430): small subunit ribosomal protein S15e [K02958]
* RPS16 (119945947): small subunit ribosomal protein S16e [K02960]
* RPS17 (119928384): small subunit ribosomal protein S17e [K02962]
* RPS18 (119922259): small subunit ribosomal protein S18e [K02964]
* RPS19 (119946040): small subunit ribosomal protein S19e [K02966]
* RPS20 (119945461): small subunit ribosomal protein S20e [K02969]
* RPS21 (119931601): small subunit ribosomal protein S21e [K02971]
* RPS24 (119925797): small subunit ribosomal protein S24e [K02974]
* RPS26 (119932942): small subunit ribosomal protein S26e [K02976]
* RPS27A (119932307): ubiquitin-small subunit ribosomal protein S27Ae [K02977]
* RPS27L (119928342): small subunit ribosomal protein S27e [K02978]
* RPS27 (119947378): small subunit ribosomal protein S27e [K02978]
* RPS28 (119950520): small subunit ribosomal protein S28e [K02979]
* RPS29 (119936924): 40S ribosomal protein S29 [K02980]
* RPS2 (119942437): small subunit ribosomal protein S2e [K02981]
* FAU (119943625): small subunit ribosomal protein S30e [K02983]
* RPS3 (119941485): small subunit ribosomal protein S3e [K02985]
* RPS4X (119930031): small subunit ribosomal protein S4e [K02987]
* RPS5 (119933309): small subunit ribosomal protein S5e [K02989]
* 119948210: small subunit ribosomal protein S6e [K02991]
* RPS6 (119949557): small subunit ribosomal protein S6e [K02991]
* RPS7 (119950127): small subunit ribosomal protein S7e [K02993]
* RPS8 (119940174): small subunit ribosomal protein S8e [K02995]
* RPS9 (119933681): small subunit ribosomal protein S9e [K02997]
* RPSA (119940770): small subunit ribosomal protein SAe [K02998]
* TNF (119947339): tumor necrosis factor superfamily, member 2 [K03156]
* TNFRSF1A (119946494): tumor necrosis factor receptor superfamily member 1A [K03158]
* TRAF3 (119945836): TNF receptor-associated factor 3 [K03174]
* TRAF6 (119943574): TNF receptor-associated factor 6 [K03175; EC 2.3.2.27]
* VWF (119946427): von Willebrand factor [K03900]
* 119935669: fibrinogen alpha chain [K03903]
* FGB (119935658): fibrinogen beta chain [K03904]
* FGG (119935690): fibrinogen gamma chain [K03905]
* 119927217: coagulation factor XIII B polypeptide [K03906]
* F13B (119927219): coagulation factor XIII B polypeptide [K03906]
* F13A1 (119948847): coagulation factor XIII A1 polypeptide [K03917; EC 2.3.2.13]
* C1QA (119928338): complement C1q subcomponent subunit A [K03986]
* C1QB (119928410): complement C1q subcomponent subunit B [K03987]
* C1QC (119928494): complement C1q subcomponent subunit C [K03988]
* 119946756: complement component 4 [K03989]
* 119925894: mannose-binding lectin [K03991]
* MASP1 (119930502): mannan-binding lectin serine protease 1 [K03992; EC 3.4.21.-]
* MASP2 (119928716): mannan-binding lectin serine protease 2 [K03993; EC 3.4.21.104]
* C5 (119926547): complement component 5 [K03994]
* C6 (119925784): complement component 6 [K03995]
* C7 (119925818): complement component 7 [K03996]
* C8A (119933739): complement component 8 subunit alpha [K03997]
* C8B (119933263): complement component 8 subunit beta [K03998]
* C8G (119946541): complement component 8 subunit gamma [K03999]
* C9 (119925207): complement component 9 [K04000]
* C3AR1 (119946582): C3a anaphylatoxin chemotactic receptor [K04009]
* C5AR1 (119945707): C5a anaphylatoxin chemotactic receptor 1 [K04010]
* AGTR1 (119933080): angiotensin II receptor type 1 [K04166]
* MAS1 (119950389): proto-oncogene Mas [K04303]
* EGFR (119940123): epidermal growth factor receptor [K04361; EC 2.7.10.1]
* MAPK3 (119942057): mitogen-activated protein kinase 1/3 [K04371; EC 2.7.11.24]
* FOS (119925518): proto-oncogene protein c-fos [K04379]
* TAB2 (119950003): TAK1-binding protein 2 [K04404]
* MAP3K7 (119940601): mitogen-activated protein kinase kinase kinase 7 [K04427; EC 2.7.11.25]
* MAPK8 (119925914): mitogen-activated protein kinase 8/9/10 (c-Jun N-terminal kinase) [K04440; EC 2.7.11.24]
* MAPK10 (119947643): mitogen-activated protein kinase 8/9/10 (c-Jun N-terminal kinase) [K04440; EC 2.7.11.24]
* MAPK9 (119949288): mitogen-activated protein kinase 8/9/10 (c-Jun N-terminal kinase) [K04440; EC 2.7.11.24]
* MAPK13 (119930896): p38 MAP kinase [K04441; EC 2.7.11.24]
* MAPK14 (119930897): p38 MAP kinase [K04441; EC 2.7.11.24]
* MAPK11 (119937134): p38 MAP kinase [K04441; EC 2.7.11.24]
* MAPK12 (119937152): p38 MAP kinase [K04441; EC 2.7.11.24]
* JUN (119933602): transcription factor AP-1 [K04448]
* CHUK (119938078): inhibitor of nuclear factor kappa-B kinase subunit alpha [K04467; EC 2.7.11.10]
* 119934295: interleukin 1 beta [K04519]
* STAT3 (119934013): signal transducer and activator of transcription 3 [K04692]
* IRF9 (119920965): interferon regulatory factor 9 [K04693]
* MYD88 (119936248): myeloid differentiation primary response protein MyD88 [K04729]
* IRAK1 (119929556): interleukin-1 receptor-associated kinase 1 [K04730; EC 2.7.11.1]
* IRAK4 (119949964): interleukin-1 receptor-associated kinase 4 [K04733; EC 2.7.11.1]
* NFKBIA (119936543): NF-kappa-B inhibitor alpha [K04734]
* 119941757: transcription factor p65 [K04735]
* RELA (119943910): transcription factor p65 [K04735]
* IL6R (119947363): interleukin 6 receptor [K05055]
* IL6ST (119939102): interleukin 6 signal transducer [K05060]
* IFNAR1 (119945205): interferon receptor 1 [K05130]
* IFNAR2 (119945174): interferon receptor 2 [K05131]
* TLR3 (119935682): toll-like receptor 3 [K05401]
* TLR7 (119937569): toll-like receptor 7 [K05404]
* IL6 (119922828): interleukin 6 [K05405]
* IL12A (119930961): interleukin 12A [K05406]
* TBK1 (119936975): TANK-binding kinase 1 [K05410; EC 2.7.11.10]
* IRF3 (119933288): interferon regulatory factor 3 [K05411]
* 119947800: interferon alpha-2-like [K05414]
* 119948164: interferon alpha-13-like [K05414]
* 119948206: interferon alpha-2-like [K05414]
* 119949108: interferon beta [K05415]
* CSF3 (119934670): granulocyte colony-stimulating factor [K05423]
* 119934671: granulocyte colony-stimulating factor [K05423]
* IL12B (119949842): interleukin 12B [K05425]
* 119947609: interleukin 2 [K05429]
* PLCG2 (119934772): phosphatidylinositol phospholipase C, gamma-2 [K05859; EC 3.1.4.11]
* ADAM17 (119950119): disintegrin and metalloproteinase domain-containing protein 17 [K06059; EC 3.4.24.86]
* 119946875: low affinity immunoglobulin gamma Fc receptor II-a [K06472]
* SELP (119938484): selectin, platelet [K06496]
* NRP1 (119936156): neuropilin 1 [K06724]
* 119936578: immunoglobulin gamma-1 heavy chain-like [K06856]
* 119950161: uncharacterized protein LOC119950161 [K06856]
* IKBKB (119928394): inhibitor of nuclear factor kappa-B kinase subunit beta [K07209; EC 2.7.11.10]
* IKBKG (119930088): inhibitor of nuclear factor kappa-B kinase subunit gamma [K07210]
* IKBKE (119930735): inhibitor of nuclear factor kappa-B kinase subunit epsilon [K07211; EC 2.7.11.10]
* HBEGF (119949609): heparin-binding EGF-like growth factor [K08523]
* TMPRSS2 (119940372): transmembrane protease serine 2 [K09633; EC 3.4.21.122]
* ACE2 (119937528): angiotensin-converting enzyme 2 [K09708; EC 3.4.17.23]
* TLR2 (119935856): toll-like receptor 2 [K10159]
* TLR4 (119926752): toll-like receptor 4 [K10160]
* TLR8 (119937870): toll-like receptor 8 [K10170]
* JAK1 (119933728): Janus kinase 1 [K11217; EC 2.7.10.2]
* TYK2 (119949258): non-receptor tyrosine-protein kinase TYK2 [K11219; EC 2.7.10.2]
* STAT1 (119930545): signal transducer and activator of transcription 1 [K11220]
* STAT2 (119933186): signal transducer and activator of transcription 2 [K11221]
* RIGI (119947815): ATP-dependent RNA helicase DDX58 [K12646; EC 5.6.2.6]
* IFIH1 (119932300): interferon-induced helicase C domain-containing protein 1 [K12647; EC 5.6.2.6]
* 119933269: NACHT, LRR and PYD domains-containing protein 3 [K12800]
* ADAR (119947360): double-stranded RNA-specific adenosine deaminase [K12968; EC 3.5.4.37]
* OAS1 (119942826): 2'-5'-oligoadenylate synthetase [K14216; EC 2.7.7.84]
* EIF2AK2 (119950319): eukaryotic translation initiation factor 2-alpha kinase 2 [K16195; EC 2.7.11.1]
* CGAS (119927246): cyclic GMP-AMP synthase [K17834; EC 2.7.7.86]
* 119938278: cyclic GMP-AMP synthase [K17834; EC 2.7.7.86]
* PRKCB (119941816): classical protein kinase C beta type [K19662; EC 2.7.11.13]
* PRKCG (119933556): classical protein kinase C gamma type [K19663; EC 2.7.11.13]
* CYBB (119940386): NADPH oxidase 2 [K21421; EC 1.-.-.-]
